Protein neddylation in Cystoisospora suis

Class: Protein modification. Proteins placed by automatic annotation (unreviewed entries).

Other members. Genes: CSUI_008485 (A0A2C6KMI2)
